A KEGG organism pathway
Organism: Fictibacillus phosphorivorans (Prokaryotes > Bacteria > Bacilli > Fictibacillus)
Projected from a reference pathway through KEGG orthologs, so not all of it need apply to this organism.

[Reaction sequence 1]
(1) D-Fructose 6-phosphate + D-Glyceraldehyde 3-phosphate <=> D-Erythrose 4-phosphate + D-Xylulose 5-phosphate (R01067, EC 2.2.1.1). Catalysed by transketolase: ABE65_009150.
(2) D-Erythrose 4-phosphate + D-Fructose 6-phosphate <=> Sedoheptulose 7-phosphate + D-Glyceraldehyde 3-phosphate. Sedoheptulose 7-phosphate + D-Glyceraldehyde 3-phosphate <=> D-Erythrose 4-phosphate + D-Fructose 6-phosphate (R08575, EC 2.2.1.2). Catalysed by transaldolase: ABE65_020235.
(3) Sedoheptulose 7-phosphate + D-Glyceraldehyde 3-phosphate <=> D-Ribose 5-phosphate + D-Xylulose 5-phosphate (R01641, EC 2.2.1.1). Catalysed by transketolase: ABE65_009150.
(4) D-Xylulose 5-phosphate <=> D-Ribulose 5-phosphate. D-Ribulose 5-phosphate <=> D-Xylulose 5-phosphate (R01529, EC 5.1.3.1). Catalysed by ribulose-phosphate 3-epimerase: ABE65_008400.
(5) D-Ribulose 5-phosphate <=> D-Ribose 5-phosphate. D-Ribose 5-phosphate <=> D-Ribulose 5-phosphate (R01056, EC 5.3.1.6). Catalysed by ribose 5-phosphate isomerase B: ABE65_020110.

[Reaction sequence 2 (genes listed for only part of it)]
(1) beta-D-Glucose 6-phosphate => D-Glucono-1,5-lactone 6-phosphate. beta-D-Glucose 6-phosphate + NADP+ <=> D-Glucono-1,5-lactone 6-phosphate + NADPH + H+ (R02736, EC 1.1.1.363, 1.1.1.49). Catalysed by glucose-6-phosphate 1-dehydrogenase: ABE65_009350. Alternatively: beta-D-Glucose 6-phosphate + NAD+ <=> D-Glucono-1,5-lactone 6-phosphate + NADH + H+ (R10907, EC 1.1.1.363). Catalysed by glucose-6-phosphate 1-dehydrogenase: ABE65_009350.
(2) D-Glucono-1,5-lactone 6-phosphate => 6-Phospho-D-gluconate. Reaction R02035. No gene is listed for this step.
(3) 6-Phospho-D-gluconate => D-Ribulose 5-phosphate. 6-Phospho-D-gluconate + NADP+ <=> D-Ribulose 5-phosphate + CO2 + NADPH + H+ (R01528, EC 1.1.1.44). Catalysed by 6-phosphogluconate dehydrogenase: ABE65_006725. Alternatively: 6-Phospho-D-gluconate + NAD+ <=> D-Ribulose 5-phosphate + CO2 + NADH + H+ (R10221, EC 1.1.1.343). Catalysed by 6-phosphogluconate dehydrogenase: ABE65_006725.
(4) D-Ribulose 5-phosphate <=> D-Xylulose 5-phosphate. Reaction R01529 (ABE65_008400), as in step 4 of reaction sequence 1.
(5) From the product of step 3: D-Ribulose 5-phosphate <=> D-Ribose 5-phosphate. Reaction R01056 (ABE65_020110), as in step 5 of reaction sequence 1.
(6) D-Ribose 5-phosphate + D-Xylulose 5-phosphate <=> Sedoheptulose 7-phosphate + D-Glyceraldehyde 3-phosphate. Reaction R01641 (ABE65_009150), as in step 3 of reaction sequence 1.
(7) Sedoheptulose 7-phosphate + D-Glyceraldehyde 3-phosphate <=> D-Erythrose 4-phosphate + D-Fructose 6-phosphate. Reaction R08575 (ABE65_020235), as in step 2 of reaction sequence 1.
(8) D-Erythrose 4-phosphate + D-Xylulose 5-phosphate <=> D-Fructose 6-phosphate + D-Glyceraldehyde 3-phosphate. Reaction R01067 (ABE65_009150), as in step 1 of reaction sequence 1.
(9) D-Fructose 6-phosphate <=> alpha-D-Glucose 6-phosphate. alpha-D-Glucose 6-phosphate <=> D-Fructose 6-phosphate (R13199, EC 5.3.1.9). Catalysed by glucose-6-phosphate isomerase: ABE65_016375.
(10) alpha-D-Glucose 6-phosphate <=> beta-D-Glucose 6-phosphate (R02739, EC 5.3.1.9). Catalysed by glucose-6-phosphate isomerase: ABE65_016375.

[Reaction sequence 3 (genes listed for only part of it)]
(1) D-Ribulose 5-phosphate + Formaldehyde <=> D-arabino-Hex-3-ulose 6-phosphate. Reaction R05338. No gene is listed for this step.
(2) D-arabino-Hex-3-ulose 6-phosphate <=> D-Fructose 6-phosphate. Reaction R05339. No gene is listed for this step.
(3) D-Fructose 6-phosphate => D-Fructose 1,6-bisphosphate. ATP + D-Fructose 6-phosphate <=> ADP + D-Fructose 1,6-bisphosphate (R00756, EC 2.7.1.11). Catalysed by 6-phosphofructokinase 1: ABE65_015515.
(4) D-Fructose 1,6-bisphosphate <=> D-Glyceraldehyde 3-phosphate. D-Fructose 1,6-bisphosphate <=> Glycerone phosphate + D-Glyceraldehyde 3-phosphate (R01068, EC 4.1.2.13). Catalysed by fructose-bisphosphate aldolase, class II: ABE65_020240.

[Further reactions]
D-Ribose 5-phosphate <=> 5-Phospho-alpha-D-ribose 1-diphosphate. ATP + D-Ribose 5-phosphate <=> AMP + 5-Phospho-alpha-D-ribose 1-diphosphate (R01049, EC 2.7.6.1). Catalysed by ribose-phosphate pyrophosphokinase: ABE65_000260.
D-Fructose 1,6-bisphosphate => D-Fructose 6-phosphate. D-Fructose 1,6-bisphosphate + H2O <=> D-Fructose 6-phosphate + Orthophosphate (R00762, EC 3.1.3.11). Catalysed by fructose-1,6-bisphosphatase II: glpX (ABE65_020225).
alpha-D-Glucose 6-phosphate <=> beta-D-Fructose 6-phosphate (R02740, EC 5.3.1.9). Catalysed by glucose-6-phosphate isomerase: ABE65_016375.
D-Gluconic acid => 6-Phospho-D-gluconate. ATP + D-Gluconic acid <=> ADP + 6-Phospho-D-gluconate (R01737, EC 2.7.1.12). Catalysed by gluconokinase: ABE65_010080, ABE65_020095.
D-Ribose <=> D-Ribose 5-phosphate. ATP + D-Ribose <=> ADP + D-Ribose 5-phosphate (R01051, EC 2.7.1.15). Catalysed by ribokinase: ABE65_020155.
alpha-D-Ribose 1-phosphate <=> D-Ribose 5-phosphate (R01057, EC 5.4.2.2, 5.4.2.7). Catalysed by phosphoglucomutase: ABE65_003125; phosphopentomutase: ABE65_013465.
beta-D-Glucose <=> D-Glucono-1,5-lactone. beta-D-Glucose + NAD+ <=> D-Glucono-1,5-lactone + NADH + H+ (R01520, EC 1.1.1.47). Catalysed by glucose 1-dehydrogenase: ABE65_014660.
beta-D-Glucose <=> D-Glucono-1,5-lactone. beta-D-Glucose + NADP+ <=> D-Glucono-1,5-lactone + NADPH + H+ (R01521, EC 1.1.1.47). Catalysed by glucose 1-dehydrogenase: ABE65_014660.
2-Deoxy-D-ribose 1-phosphate <=> 2-Deoxy-D-ribose 5-phosphate (R02749, EC 5.4.2.7). Catalysed by phosphopentomutase: ABE65_013465.
2-Deoxy-D-ribose 5-phosphate <=> D-Glyceraldehyde 3-phosphate. 2-Deoxy-D-ribose 5-phosphate <=> D-Glyceraldehyde 3-phosphate + Acetaldehyde (R01066, EC 4.1.2.4). Catalysed by deoxyribose-phosphate aldolase: ABE65_014420.
Deoxyribose <=> 2-Deoxy-D-ribose 5-phosphate. 2-Deoxy-D-ribose 5-phosphate + ADP <=> Deoxyribose + ATP (R02750, EC 2.7.1.15). Catalysed by ribokinase: ABE65_020155.

The pathway described above: Pentose phosphate pathway - Fictibacillus phosphorivorans
KEGG pathway fpn00030
Class: Metabolism > Carbohydrate metabolism

[Modules complete in this genome]
PRPP biosynthesis, ribose-5P => PRPP (M00005)
Pentose phosphate pathway, non-oxidative phase, fructose-6P => ribose-5P (M00007)
